Organism: Hordeum vulgare
Source: MapMan bin assignment (PLAZA 5.0)

Exocyst complex recruiting factor (2):
Horvu_MOREX_4H01G131100, Horvu_MOREX_5H01G201300

Regulatory protein (6):
Horvu_MOREX_4H01G448700 Horvu_MOREX_3H01G000400 Horvu_MOREX_4H01G161100 Horvu_MOREX_7H01G340700 Horvu_MOREX_5H01G466100 Horvu_MOREX_2H01G235800

Regulatory protein (2):
Horvu_MOREX_1H01G585600, Horvu_MOREX_3H01G345600

MapMan bin: Cytoskeleton organisation > microtubular network > microtubule dynamics > cortical microtubule organisation
Identifier: 20.1.5.4
Parent bin: Cytoskeleton organisation > microtubular network > microtubule dynamics
Child terms with annotated genes: Cytoskeleton organisation > microtubular network > microtubule dynamics > cortical microtubule organisation > Exocyst complex recruiting factor (VETH) (2); Cytoskeleton organisation > microtubular network > microtubule dynamics > cortical microtubule organisation > regulatory protein (CORD) (6); Cytoskeleton organisation > microtubular network > microtubule dynamics > cortical microtubule organisation > regulatory protein (IPGA) (2)
